MapMan bin: RNA biosynthesis > RNA polymerase III-dependent transcription > TFIIIc transcription factor complex > promotor-binding component TFC3
Species: Beta vulgaris subsp. vulgaris
Database: MapMan bin assignment (MapMan store resource 534)
Identifier: 15.4.4.3
Parent bin: RNA biosynthesis > RNA polymerase III-dependent transcription > TFIIIc transcription factor complex

Genes assigned to this bin (1):
- bv9_223990_intj
